3,4-dihydroxybenzoate biosynthesis in Phreatobacter aquaticus

Class: Aromatic compound metabolism. Proteins placed by automatic annotation (unreviewed entries).

Sub-pathway: 3,4-dihydroxybenzoate from 3-dehydroquinate
Step 2 of 2: 3-dehydroshikimate dehydratase (EC 4.2.1.118). Genes: E8L99_20200 (A0A4D7QJR3)
  3-dehydroshikimate = 3,4-dihydroxybenzoate + H2O [RHEA:24848]
